Organism: Luteimonas deserti. Proteins placed by automatic annotation (unreviewed entries).

Sub-pathway: thiamine phosphate from 4-amino-2-methyl-5-diphosphomethylpyrimidine and 4-methyl-5-(2-phosphoethyl)-thiazole
Step 1 of 1: thiamine phosphate synthase (EC 2.5.1.3). Genes: thiE (H0E82_11445, A0A7Z0QR97)
  2-(2-carboxy-4-methylthiazol-5-yl)ethyl phosphate + 4-amino-2-methyl-5-(diphosphooxymethyl)pyrimidine + 2 H(+) = thiamine phosphate + CO2 + diphosphate [RHEA:47848]
  4-methyl-5-(2-phosphooxyethyl)-thiazole + 4-amino-2-methyl-5-(diphosphooxymethyl)pyrimidine + H(+) = thiamine phosphate + diphosphate [RHEA:22328]
  2-[(2R,5Z)-2-carboxy-4-methylthiazol-5(2H)-ylidene]ethyl phosphate + 4-amino-2-methyl-5-(diphosphooxymethyl)pyrimidine + 2 H(+) = thiamine phosphate + CO2 + diphosphate [RHEA:47844]

Sub-pathway: thiamine diphosphate from thiamine phosphate
Step 1 of 1: thiamine-phosphate kinase (EC 2.7.4.16). Genes: thiL (H0E82_08775, A0A7Z0TUH4)
  thiamine phosphate + ATP = thiamine diphosphate + ADP [RHEA:15913]

Not placed at a step:
Member: phosphomethylpyrimidine synthase (EC 4.1.99.17). Genes: thiC (H0E82_11900, A0A7Z0QU32)
  5-amino-1-(5-phospho-beta-D-ribosyl)imidazole + S-adenosyl-L-methionine = 4-amino-2-methyl-5-(phosphooxymethyl)pyrimidine + CO + 5'-deoxyadenosine + formate + L-methionine + 3 H(+) [RHEA:24840]
Member: thiazole synthase (EC 2.8.1.10). Genes: thiG (H0E82_06690, A0A7Z0TY20)
  [ThiS sulfur-carrier protein]-C-terminal-Gly-aminoethanethioate + 2-iminoacetate + 1-deoxy-D-xylulose 5-phosphate = [ThiS sulfur-carrier protein]-C-terminal Gly-Gly + 2-[(2R,5Z)-2-carboxy-4-methylthiazol-5(2H)-ylidene]ethyl phosphate + 2 H2O + H(+) [RHEA:26297]
Other members. Genes: thiD (H0E82_13655, A0A7Z0QTJ2)

Pathway: thiamine diphosphate biosynthesis (cofactor biosynthesis) in Luteimonas deserti.
